A KEGG organism pathway
Organism: Wolbachia pipientis (Prokaryotes > Bacteria > Alphaproteobacteria > Wolbachia)
Genes are placed on KEGG's reference pathway by orthology. The organism may not use every step.

Genes:
DEJ70_01820: DNA-directed RNA polymerase subunit beta/beta' [K13797; EC 2.7.7.6]
DEJ70_05000: DNA-directed RNA polymerase subunit alpha [K03040; EC 2.7.7.6]
DEJ70_05755: DNA-directed RNA polymerase subunit omega [K03060; EC 2.7.7.6]

The pathway described above: RNA polymerase - Wolbachia pipientis
KEGG pathway wpp03020
Class: Genetic Information Processing > Transcription
